# Phenazine biosynthesis - Aquabacter sp. L1I39
KEGG pathway aqi00405
Organism: Aquabacter sp. L1I39 (Prokaryotes > Bacteria > Alphaproteobacteria > Aquabacter)
Genes are placed on KEGG's reference pathway by orthology. The organism may not use every step.
Class: Metabolism > Biosynthesis of other secondary metabolites

[Reactions]
(5S,6S)-6-Amino-5-hydroxycyclohexa-1,3-diene-1-carboxylate <=> (1R,6S)-6-Amino-5-oxocyclohex-2-ene-1-carboxylate (R09707, EC 5.3.3.17). Catalysed by trans-2,3-dihydro-3-hydroxyanthranilate isomerase: J5J86_16255.
Chorismate => Anthranilate. Chorismate + L-Glutamine <=> Anthranilate + Pyruvate + L-Glutamate (R00986, EC 4.1.3.27). Catalysed by anthranilate synthase component I: trpE (J5J86_17815); anthranilate synthase component II: J5J86_17820.
